Phosphatidylglycerol biosynthesis in Rasamsonia emersonii CBS 393.64

Class: Phospholipid metabolism. Proteins placed by automatic annotation (unreviewed entries).

Sub-pathway: phosphatidylglycerol from CDP-diacylglycerol
Step 1 of 2: CDP-diacylglycerol--glycerol-3-phosphate 1-phosphatidyltransferase (EC 2.7.8.5). Genes: T310_4045 (A0A0F4YVK0)
  a CDP-1,2-diacyl-sn-glycerol + sn-glycerol 3-phosphate = a 1,2-diacyl-sn-glycero-3-phospho-(1'-sn-glycero-3'-phosphate) + CMP + H(+) [RHEA:12593]
